Lysine biosynthesis in Mucilaginibacter polytrichastri RG4 7
Subsystem of EMBL GEMs Mucilaginibacter polytrichastri RG4 7, a genome-scale metabolic model of Mucilaginibacter polytrichastri RG4 7. It holds 4 reactions and 3 genes.
The model file names no subsystems; reactions are grouped by the subsystem or pathway that their identifiers have in BiGG, VMH, KEGG or MetaCyc, so a group may be only a fragment of its pathway.

- 2,3-Dihydrodipicolinate + H+ + NADH <-> NAD+ + 2,3,4,5-Tetrahydrodipicolinate in the cytosol. Dihydrodipicolinate reductase (NADH) reversible (EC 1.3.1.26), encoded by WP_074490521.1.
- Acetyl-CoA + H2O + 2,3,4,5-Tetrahydrodipicolinate -> CoA + N-Acetyl-L-2-amino-6-oxopimelate in the cytosol. L-2,3,4,5-tetrahydrodipicolinate N2-acetyltransferase (EC 2.3.1.89), encoded by WP_074493194.1.
- L-Glutamate + N-Acetyl-L-2-amino-6-oxopimelate <-> 2-Oxoglutarate + N6-Acetyl-LL-2,6-diaminoheptanedioate in the cytosol. E N-acetyl-L,L-diaminopimelate aminotransferase (EC 2.6.1.-), encoded by WP_074488082.1.
- H2O + N6-Acetyl-LL-2,6-diaminoheptanedioate <-> LL-2,6-Diaminoheptanedioate + Acetate in the cytosol. N-acetyl-L,L-diaminopimelate deacetylase (EC 3.5.1.47), no gene assigned.

Genes: WP_074488082.1, WP_074490521.1, WP_074493194.1